Organism: Callithrix jacchus

Ligands in cell-cell communication lists:
CCL15: listed by ConnectomeDB2025; inferred from the human pair; PMID 9346309, 10660125, 12381680, 9558365, 9886417
CCL16: listed by ConnectomeDB2025; inferred from the human pair; PMID 10910894, 11470772
CCL2: listed by ConnectomeDB2025; inferred from the human pair; PMID 7679328
CCL3L3: listed by ConnectomeDB2025; inferred from the human pair; PMID 11170631, 12381680, 9624164
CCL5: listed by ConnectomeDB2025; inferred from the human pair; PMID 11116158, 12270118, 14637022, 9289016, 9624164
CCL7: listed by ConnectomeDB2025; inferred from the human pair; PMID 7545673, 8530354
CCL8: listed by ConnectomeDB2025; inferred from the human pair; PMID 9115216
ENSCJAG00000063647: listed by ConnectomeDB2025; inferred from the human pair; PMID 29930254

Receptor: CCR1